Inositol phosphate metabolism - Litorivicinus lipolyticus
KEGG pathway llp00562
Organism: Litorivicinus lipolyticus (Prokaryotes > Bacteria > other Gammaproteobacteria > Litorivicinus)
The steps and any description are KEGG's general ones. This genome's genes are matched to them by orthology.
Class: Metabolism > Carbohydrate metabolism

[Reactions]
  1D-myo-Inositol 3-phosphate => myo-Inositol. 1D-myo-Inositol 3-phosphate + H2O <=> myo-Inositol + Orthophosphate (R01187, EC 3.1.3.25). Catalysed by myo-inositol-1(or 4)-monophosphatase: GH975_03655, GH975_08090.
  Inositol 1-phosphate => myo-Inositol. Inositol 1-phosphate + H2O <=> myo-Inositol + Orthophosphate (R01185, EC 3.1.3.25). Catalysed by myo-inositol-1(or 4)-monophosphatase: GH975_03655, GH975_08090.
  3-Oxopropanoate => Acetyl-CoA. 3-Oxopropanoate + CoA + NAD+ <=> Acetyl-CoA + CO2 + NADH + H+ (R00705, EC 1.2.1.18, 1.2.1.27). Catalysed by malonate-semialdehyde dehydrogenase (acetylating) / methylmalonate-semialdehyde dehydrogenase: mmsA (GH975_09985).
  3-Oxopropanoate => Acetyl-CoA. 3-Oxopropanoate + CoA + NADP+ <=> Acetyl-CoA + CO2 + NADPH + H+ (R00706, EC 1.2.1.18). Catalysed by malonate-semialdehyde dehydrogenase (acetylating) / methylmalonate-semialdehyde dehydrogenase: mmsA.
  Glycerone phosphate => D-Glyceraldehyde 3-phosphate. D-Glyceraldehyde 3-phosphate <=> Glycerone phosphate (R01015, EC 5.3.1.1). Catalysed by triosephosphate isomerase (TIM): GH975_02325.
  myo-Inositol 4-phosphate => myo-Inositol. myo-Inositol 4-phosphate + H2O <=> myo-Inositol + Orthophosphate (R01186, EC 3.1.3.25). Catalysed by myo-inositol-1(or 4)-monophosphatase: GH975_03655, GH975_08090.
